L-lysine degradation via saccharopine pathway in Halopseudomonas bauzanensis

Class: Amino-acid degradation. Proteins placed by automatic annotation (unreviewed entries).

Sub-pathway: glutaryl-CoA from L-lysine
Step 6 of 6: dihydrolipoyllysine-residue succinyltransferase (EC 2.3.1.61). Genes: SAMN04487855_2448 (A0A1H9UWQ1)
  N(6)-[(R)-dihydrolipoyl]-L-lysyl-[protein] + succinyl-CoA = N(6)-[(R)-S(8)-succinyldihydrolipoyl]-L-lysyl-[protein] + CoA [RHEA:15213]
